S-adenosyl-L-methionine biosynthesis in Penicillium nalgiovense

Class: Amino-acid biosynthesis. Proteins placed by automatic annotation (unreviewed entries).

Sub-pathway: S-adenosyl-L-methionine from L-methionine
Step 1 of 1: methionine adenosyltransferase (EC 2.5.1.6). Genes: PENNAL_c0003G08600 (A0A1V6Z5B4)
  L-methionine + ATP + H2O = S-adenosyl-L-methionine + phosphate + diphosphate [RHEA:21080]

Not placed at a step:
Other members. Genes: PENNAL_c0035G06819 (A0A1V6Y5Y2)
